A KEGG organism pathway
Organism: Pelagibacterium halotolerans (Prokaryotes > Bacteria > Alphaproteobacteria > Pelagibacterium)
Genes are placed on KEGG's reference pathway by orthology. The organism may not use every step.

Genes
KKY_878: 2-keto-3-deoxy-D-arabino-heptulosonate-7-phosphate synthase II [K01626; EC 2.5.1.54]
KKY_1374: anthranilate synthase, aminase component [K01657; EC 4.1.3.27]
KKY_1373: anthranilate synthase, amidotransferase component / Para-aminobenzoate synthase, amidotransferase component [K01658; EC 4.1.3.27]
KKY_2527: long-chain-fatty-acid--CoA ligase [K01897; EC 6.2.1.3]
KKY_3649: ABC-type branched-chain amino acid transport system, permeasecomponent [K01998]
KKY_3059: branched-chain amino acid ABC transporter, amino acid-binding protein [K01999]
KKY_1209: oligopeptide transport ATP-binding protein OppD [K02031]
KKY_1492: peptide/opine/nickel uptake family ABC transporter, ATP-binding protein [K02031]
KKY_3856: dipeptide transport ATP-binding protein DppD [K02031]
KKY_3099: oligopeptide teansport system permease protein AppB [K02033]
KKY_1236: dipeptide-binding ABC transporter, periplasmic substrate-binding component [K02035]
KKY_1249: peptide/opine/nickel uptake family ABC transporter, periplasmic substrate-binding protein [K02035]
KKY_3667: oligopeptide ABC transporter, periplasmic oligopeptide-binding protein OppA [K02035]
KKY_3920: putative binding-protein-dependent transport protein (periplasmic) [K02035]
KKY_3773: putative spermidine/putrescine transport system ATP-binding protein [K02052]
KKY_3774: putative spermidine/putrescine transport system permease protein [K02053]
KKY_3775: putative spermidine/putrescine transport system permease protein [K02054]
KKY_3776: putative spermidine/putrescine transport system substrate-binding protein [K02055]
KKY_2906: protein export cytoplasm protein SecA ATPase RNA helicase [K03070; EC 7.4.2.8]
KKY_3336: preprotein translocase subunit SecB [K03071]
KKY_1687: preprotein translocase subunit SecE [K03073]
KKY_1377: preprotein translocase subunit SecG [K03075]
KKY_1651: preprotein translocase subunit SecY [K03076]
KKY_3284: signal recognition particle, subunit Ffh SRP54 [K03106; EC 3.6.5.4]
KKY_3287: fused signal recognition particle receptor [K03110]
KKY_1468: preprotein translocase subunit YajC [K03210]
KKY_72: YidC/Oxa1 family membrane protein insertase [K03217]
KKY_1400: host factor-I protein [K03666]
KKY_1922: phenazine biosynthesis protein PhzF like protein [K06998; EC 5.3.3.17]
KKY_3924: Fur family transcriptional regulator, zinc uptake regulator [K09823]
KKY_2024: hypothetical protein [K09936]
KKY_3648: integral membrane protein [K09936]
KKY_2519: oligopeptide transport system ATP-binding protein [K10823]
KKY_1125: diaminohydroxyphosphoribosylaminopyrimidine deaminase / 5-amino-6-(5-phosphoribosylamino)uracil reductase [K11752; EC 3.5.4.26, 1.1.1.193]
KKY_1467: SecD/SecF fusion protein [K12257]
KKY_2523: oligopeptide transport system substrate-binding protein [K15580]
KKY_2522: oligopeptide transport system permease protein [K15581]
KKY_2521: oligopeptide transport system permease protein [K15582]
KKY_2520: oligopeptide transport system ATP-binding protein [K15583]
KKY_364: glycosyltransferase XagB [K20327]
KKY_2781: conjugative transfer protein TrbB [K20527; EC 7.4.2.8]
KKY_3591: conjugative transfer protein TrbB [K20527; EC 7.4.2.8]
KKY_2778: conjugative transfer protein TrbE [K20530; EC 7.4.2.8]
KKY_3588: conjugative transfer protein TrbE [K20530; EC 7.4.2.8]

The pathway described above: Quorum sensing - Pelagibacterium halotolerans
KEGG pathway phl02024
Class: Cellular Processes > Cellular community - prokaryotes

Quorum sensing (QS) is a regulatory system that allows bacteria to share information about cell density and adjust gene expression accordingly. All QS bacteria produce and release chemical signal molecules called autoinducers (AIs) that increase in concentration as a function of cell density. The most commonly studied AIs belong to one of the following three categories: acylated homoserine lactones, also referred to as AI-1, used by Gram-negative bacteria; peptide signals, used by Gram-positive bacteria; and AI-2, used by both Gram-negative and Gram-positive bacteria. QS can be divided into at least 4 steps: production of AIs by the bacterial cell; release of AIs, either actively or passively, into the surrounding environment; recognition of AIs by specific receptors; and leading to changes in gene regulation once they exceed a threshold concentration. The processes controlled by QS include virulence, competence, conjugation, antibiotic production, motility, sporulation, and biofilm formation.
